MapMan bin: DNA damage response > base excision repair (BER) > apurinic/apyrimidinic (AP) endonuclease activities > AP-endonuclease (APE1)
Species: Physcomitrium patens
Database: MapMan bin assignment (MapMan store resource 542)
Identifier: 14.5.10.1
Parent bin: DNA damage response > base excision repair (BER) > apurinic/apyrimidinic (AP) endonuclease activities

Genes assigned to this bin (1):
- pp3c24_19470v3.1
